Organism: Flexivirga caeni. Proteins placed by automatic annotation (unreviewed entries).

Sub-pathway: GMP from XMP (L-Gln route)
Step 1 of 1: GMP synthase (glutamine-hydrolyzing) (EC 6.3.5.2). Genes: guaA (EFY87_09590, A0A3M9MC99)
  XMP + L-glutamine + ATP + H2O = GMP + L-glutamate + AMP + diphosphate + 2 H(+) [RHEA:11680]

Pathway: GMP biosynthesis (purine metabolism) in Flexivirga caeni.
